Pyrimidine salvage in Candidatus Planktophila lacus

Genome GCF_002287925.1 (Actinomycetota); 8 of 11 orthologous groups present.

- Cdd, Cytidine deaminase (COG0295; EC 3.5.4.5): A1s21148_RS05655 (WP_095671459.1, 132 aa)
  (1) cytidine + H2O + H(+) = uridine + NH4(+). (2) 2'-deoxycytidine + H2O + H(+) = 2'-deoxyuridine + NH4(+)
- SsnA, Cytosine deaminase (COG0402; EC 3.5.4.1): A1s21148_RS02320 (WP_095670872.1, 432 aa)
  cytosine + H2O + H(+) = uracil + NH4(+)
- Upp, Uracil phosphoribosyltransferase (COG0035; EC 2.4.2.9): A1s21148_RS06985 (WP_095671687.1, 212 aa)
  UMP + diphosphate = 5-phospho-alpha-D-ribose 1-diphosphate + uracil
- PyrR, Uracil phosphoribosyltransferase (COG2065; EC 2.4.2.9): A1s21148_RS03780 (WP_095671136.1, 177 aa)
  UMP + diphosphate = 5-phospho-alpha-D-ribose 1-diphosphate + uracil
- Udk, Uridine kinase (COG0572; EC 2.7.1.48): A1s21148_RS02820 (WP_095670963.1, 178 aa)
  (1) uridine + ATP = UMP + ADP + H(+). (2) cytidine + ATP = CMP + ADP + H(+)
- DeoA, Thymidine phosphorylase (COG0213; EC 2.4.2.4): A1s21148_RS05650 (WP_095671458.1, 432 aa)
  thymidine + phosphate = 2-deoxy-alpha-D-ribose 1-phosphate + thymine
- NrdA, Ribonucleotide reductase alpha subunit (COG0209; EC 1.17.4.1): A1s21148_RS02590 (WP_095670920.1, 948 aa)
  a 2'-deoxyribonucleoside 5'-diphosphate + [thioredoxin]-disulfide + H2O = a ribonucleoside 5'-diphosphate + [thioredoxin]-dithiol
- Tdk, Thymidine kinase (COG1435; EC 2.7.1.21): A1s21148_RS03650 (WP_095671112.1, 216 aa)
  thymidine + ATP = dTMP + ADP + H(+)
Not found in this genome: NrdB (COG0208), Udp (COG2820), URH1 (COG1957)
